Organism: Cryptococcus amylolentus CBS 6039. Proteins placed by automatic annotation (unreviewed entries).

Other members. Genes: L202_03891 (A0A1E3HUL7)

Pathway: S-adenosylmethioninamine biosynthesis (amine and polyamine biosynthesis) in Cryptococcus amylolentus CBS 6039.
